Glycolate biosynthesis in Neisseria canis

Class: Organic acid metabolism. Proteins placed by automatic annotation (unreviewed entries).

Sub-pathway: glycolate from 2-phosphoglycolate
Step 1 of 1: phosphoglycolate phosphatase (EC 3.1.3.18). Genes: gph_1 (NCTC10296_00090, A0A1X3CX10)
  2-phosphoglycolate + H2O = glycolate + phosphate [RHEA:14369]
